7,8-dihydroneopterin triphosphate biosynthesis in Porphyromonas somerae

Class: Cofactor biosynthesis. Proteins placed by automatic annotation (unreviewed entries).

Sub-pathway: 7,8-dihydroneopterin triphosphate from GTP
Step 1 of 1: GTP cyclohydrolase I (EC 3.5.4.16). Genes: folE (HMPREF3185_01227, A0A134B7R1)
  GTP + H2O = 7,8-dihydroneopterin 3'-triphosphate + formate + H(+) [RHEA:17473]
